Pathway: Propanoate metabolism - Orbus sturtevantii
KEGG pathway osv00640
Organism: Orbus sturtevantii (Prokaryotes > Bacteria > other Gammaproteobacteria > Orbus)
Genes are placed on KEGG's reference pathway by orthology. The organism may not use every step.
Only part of this genome's gene assignments is listed here.
Class: Metabolism > Carbohydrate metabolism

Reactions
* Propanoyl phosphate <=> Propanoyl-CoA. Propanoyl-CoA + Orthophosphate <=> Propanoyl phosphate + CoA (R00921, EC 2.3.1.8). Catalysed by phosphate acetyltransferase: pta (RHO12_01315).
* 2-Oxobutanoate <=> Propanoyl-CoA. 2-Oxobutanoate + CoA <=> Propanoyl-CoA + Formate (R06987, EC 2.3.1.54). Catalysed by formate C-acetyltransferase: pflB (RHO12_10825).
* Enzyme N6-(dihydrolipoyl)lysine => Enzyme N6-(lipoyl)lysine. Enzyme N6-(dihydrolipoyl)lysine + NAD+ <=> Enzyme N6-(lipoyl)lysine + NADH + H+ (R07618, EC 1.8.1.4). Catalysed by dihydrolipoyl dehydrogenase: lpdA (RHO12_04895).
* Acetyl-CoA => Malonyl-CoA. ATP + Acetyl-CoA + HCO3- <=> ADP + Orthophosphate + Malonyl-CoA (R00742, EC 6.4.1.2). Catalysed by acetyl-CoA carboxylase, biotin carboxylase subunit: accC (RHO12_09155); acetyl-CoA carboxylase carboxyl transferase subunit beta: accD (RHO12_07155); acetyl-CoA carboxylase biotin carboxyl carrier protein: accB (RHO12_09160).
* Succinate <=> Succinyl-CoA. ATP + Succinate + CoA <=> ADP + Orthophosphate + Succinyl-CoA (R00405, EC 6.2.1.5). Catalysed by succinyl-CoA synthetase alpha subunit: sucD (RHO12_11955); succinyl-CoA synthetase beta subunit: sucC (RHO12_11950).
* Propane-1,2-diol <=> (S)-Lactaldehyde. Propane-1,2-diol + NAD+ <=> (S)-Lactaldehyde + NADH + H+ (R02257, EC 1.1.1.77). Catalysed by lactaldehyde reductase: fucO (RHO12_04140).
